Glycine cleavage in Halostagnicola larsenii XH-48

Genome GCF_000517625.1 (Euryarchaeota); 5 of 5 orthologous groups present.

- GcvP1, Glycine cleavage system protein P (pyridoxal-binding), N-terminal domain (COG0403; EC 1.4.4.2): HALLA_RS10165 (WP_049953248.1, 444 aa)
- GcvP2, Glycine cleavage system protein P (pyridoxal-binding), C-terminal domain (COG1003; EC 1.4.4.2): HALLA_RS10160 (WP_049953247.1, 490 aa)
- GcvT, Glycine cleavage system protein T (aminomethyltransferase) (COG0404; EC 2.1.2.10): HALLA_RS10000 (WP_049953216.1, 366 aa), HALLA_RS12310 (WP_049953633.1, 384 aa), HALLA_RS18255 (WP_242406237.1, 453 aa)
- GcvH, Glycine cleavage system protein H (lipoate-binding) (COG0509): HALLA_RS10005 (WP_049953217.1, 127 aa)
- Lpd, Dihydrolipoyl dehydrogenase (COG1249; EC 1.8.1.4): HALLA_RS00620 (WP_049951578.1, 486 aa), HALLA_RS11130 (WP_049953422.1, 511 aa), HALLA_RS12945 (WP_049953747.1, 489 aa), HALLA_RS14380 (WP_049954203.1, 474 aa), HALLA_RS18195 (WP_049954889.1, 474 aa), HALLA_RS18420 (WP_049954972.1, 474 aa), HALLA_RS19000 (WP_049955077.1, 497 aa)
